Coenzyme F0 biosynthesis in Actinoplanes missouriensis 431

Class: Cofactor biosynthesis. Proteins placed by automatic annotation (unreviewed entries).

Member: 7,8-didemethyl-8-hydroxy-5-deazariboflavin synthase (EC 4.3.1.32). Genes: AMIS_8560 (I0GZ89)
  5-amino-5-(4-hydroxybenzyl)-6-(D-ribitylimino)-5,6-dihydrouracil + S-adenosyl-L-methionine = 7,8-didemethyl-8-hydroxy-5-deazariboflavin + 5'-deoxyadenosine + L-methionine + NH4(+) + H(+) [RHEA:55204]
